Organism: Enteroscipio rubneri. Proteins placed by automatic annotation (unreviewed entries).

Sub-pathway: L-seryl-tRNA(Sec) from L-serine and tRNA(Sec)
Step 1 of 1: serine--tRNA ligase (EC 6.1.1.11). Genes: serS (C2L71_07860, A0A2K2UB49)
  tRNA(Sec) + L-serine + ATP = L-seryl-tRNA(Sec) + AMP + diphosphate + H(+) [RHEA:42580]
  tRNA(Ser) + L-serine + ATP = L-seryl-tRNA(Ser) + AMP + diphosphate + H(+) [RHEA:12292]

Sub-pathway: selenocysteinyl-tRNA(Sec) from L-seryl-tRNA(Sec) (bacterial route)
Step 1 of 1: L-seryl-tRNA(Sec) selenium transferase (EC 2.9.1.1). Genes: selA (C2L71_03665, A0A2K2UDF4)
  L-seryl-tRNA(Sec) + selenophosphate + H(+) = L-selenocysteinyl-tRNA(Sec) + phosphate [RHEA:22728]

Pathway: selenocysteinyl-tRNA(Sec) biosynthesis (aminoacyl-trna biosynthesis) in Enteroscipio rubneri.
